IMP biosynthesis via salvage pathway in Pseudozyma flocculosa

Class: Purine metabolism. Proteins placed by automatic annotation (unreviewed entries).

Other members. Genes: PSFLO_01880 (A0A5C3EZ24)
